Protein homeostasis > protein quality control > smallHsp holdase chaperone activities
Triticum turgidum, MapMan bin assignment (PLAZA 5.0)

Identifier: 19.1.8
Parent bin: Protein homeostasis > protein quality control
Child terms with annotated genes: Protein homeostasis > protein quality control > smallHsp holdase chaperone activities > class-C-I protein (8); Protein homeostasis > protein quality control > smallHsp holdase chaperone activities > class-PX protein (2); Protein homeostasis > protein quality control > smallHsp holdase chaperone activities > class-P protein (3); Protein homeostasis > protein quality control > smallHsp holdase chaperone activities > class-ER protein (3); Protein homeostasis > protein quality control > smallHsp holdase chaperone activities > class-C-II protein (7); Protein homeostasis > protein quality control > smallHsp holdase chaperone activities > class-C-III protein (2); Protein homeostasis > protein quality control > smallHsp holdase chaperone activities > class-C-V protein (1); Protein homeostasis > protein quality control > smallHsp holdase chaperone activities > class-C-VI protein (2); Protein homeostasis > protein quality control > smallHsp holdase chaperone activities > class-M-I protein (1); Protein homeostasis > protein quality control > smallHsp holdase chaperone activities > class-M-II protein (1)

Protein homeostasis > protein quality control > smallHsp holdase chaperone activities > class-C-I protein (8):
TRITD3Bv1G012590, TRITD3Bv1G014400, TRITD4Av1G041210, TRITD4Av1G041570, TRITD4Av1G041810, TRITD4Bv1G129390, TRITD4Bv1G129640, TRITD5Bv1G141210

Protein homeostasis > protein quality control > smallHsp holdase chaperone activities > class-PX protein (2):
TRITD7Av1G069250, TRITD7Bv1G044980

Protein homeostasis > protein quality control > smallHsp holdase chaperone activities > class-P protein (3):
TRITD4Av1G033110, TRITD4Av1G033120, hsp26.5

Protein homeostasis > protein quality control > smallHsp holdase chaperone activities > class-ER protein (3):
TRITD2Av1G191220, TRITD4Av1G168210, TRITD4Bv1G031570

Protein homeostasis > protein quality control > smallHsp holdase chaperone activities > class-C-II protein (7):
TRITD3Bv1G044280, TRITD3Bv1G044350, TRITD3Av1G035580, TRITD3Bv1G044340, TRITD3Bv1G044330, TRITD3Bv1G044320, TRITD3Bv1G044290

Protein homeostasis > protein quality control > smallHsp holdase chaperone activities > class-C-III protein (2):
TRITD6Av1G204330, TRITD6Bv1G199700

Protein homeostasis > protein quality control > smallHsp holdase chaperone activities > class-C-V protein (1):
TRITD2Bv1G093300

Protein homeostasis > protein quality control > smallHsp holdase chaperone activities > class-C-VI protein (2):
TRITD1Av1G189600, TRITD1Bv1G178260

Protein homeostasis > protein quality control > smallHsp holdase chaperone activities > class-M-I protein (1):
TRITD6Bv1G185560

Protein homeostasis > protein quality control > smallHsp holdase chaperone activities > class-M-II protein (1):
TRITD6Bv1G086480
